Organism: Adhaeribacter soli. Proteins placed by automatic annotation (unreviewed entries).

Sub-pathway: (S)-dihydroorotate from bicarbonate
Step 1 of 3: carbamoyl-phosphate synthase (glutamine-hydrolyzing) (EC 6.3.5.5); glutaminase (EC 3.5.1.2). Genes: carA (F0P94_10900, A0A5N1IX69)
  hydrogencarbonate + L-glutamine + 2 ATP + H2O = carbamoyl phosphate + L-glutamate + 2 ADP + phosphate + 2 H(+) [RHEA:18633]
  L-glutamine + H2O = L-glutamate + NH4(+) [RHEA:15889]
Step 2 of 3: aspartate carbamoyltransferase (EC 2.1.3.2). Genes: pyrB (F0P94_09835, A0A5N1IYI6)
  carbamoyl phosphate + L-aspartate = N-carbamoyl-L-aspartate + phosphate + H(+) [RHEA:20013]

Sub-pathway: orotate from (S)-dihydroorotate (quinone route)
Step 1 of 1: dihydroorotate dehydrogenase (quinone) (EC 1.3.5.2). Genes: pyrD (F0P94_04010, A0A5N1J2P6)
  (S)-dihydroorotate + a quinone = orotate + a quinol [RHEA:30187]

Sub-pathway: UMP from orotate
Step 1 of 2: orotate phosphoribosyltransferase (EC 2.4.2.10). Genes: pyrE (F0P94_02735, A0A5N1J7C1)
  orotidine 5'-phosphate + diphosphate = orotate + 5-phospho-alpha-D-ribose 1-diphosphate [RHEA:10380]
Step 2 of 2: orotidine-5'-phosphate decarboxylase (EC 4.1.1.23). Genes: pyrF (F0P94_03990, A0A5N1J1Z1)
  orotidine 5'-phosphate + H(+) = UMP + CO2 [RHEA:11596]

Pathway: UMP biosynthesis via de novo pathway (pyrimidine metabolism) in Adhaeribacter soli.
